# Proximal tubule bicarbonate reclamation - Microcebus murinus (gray mouse lemur)
KEGG pathway mmur04964
Organism: Microcebus murinus (gray mouse lemur) (Eukaryotes > Animals > Mammals > Primates)
Derived from the reference map by orthology, which does not show that the pathway is active here.
Class: Organismal Systems > Excretory system

One of the major tasks of the renal proximal tubule (PT) is to secrete acid into the tubule lumen, thereby reabsorbing approximately 80% of the filtered bicarbonate (HCO3(-)), as well as generating "new HCO3(-)" for regulating blood pH. In the tubular lumen, filtered HCO3(-) combines with H(+) in a reaction catalyzed by CA IV. The CO2 thus produced rapidly diffuses into the tubular cells and is combined with water to produce intracellular H(+) and HCO3(-), catalyzed by soluble cytoplasmic CA II. HCO3(-) is then cotransported with Na(+) into blood via the NBC-1. The intracellular H(+) produced by CA II is secreted into the tubular lumen predominantly via the NHE-3. The PT creates the "new HCO3(-)" by taking glutamine and metabolizing it to two molecules each of NH4(+) and HCO3(-). The NH4(+) is excreted into the tubular lumen, and the HCO3(-) , which is "new HCO3(-) ," is returned to the blood, where it replaces the HCO3(-) lost earlier in the titration of nonvolatile acids.

## Genes
* AQP1 (105855105): aquaporin-1 [K09864]
* ATP1B4 (105856969): protein ATP1B4 isoform X1 [K01540]
* 105862220: sodium/potassium-transporting ATPase subunit beta [K01540]
* ATP1A4 (105862683): sodium/potassium-transporting ATPase subunit alpha-4 isoform X1 [K01539; EC 7.2.2.13]
* 105862687: sodium/potassium-transporting ATPase subunit alpha [K01539; EC 7.2.2.13]
* GLS2 (105865452): glutaminase liver isoform, mitochondrial isoform X1 [K01425; EC 3.5.1.2]
* PCK2 (105866581): phosphoenolpyruvate carboxykinase [GTP], mitochondrial [K01596; EC 4.1.1.32]
* ATP1A3 (105867991): sodium/potassium-transporting ATPase subunit alpha-3 [K01539; EC 7.2.2.13]
* ATP1A1 (105869763): sodium/potassium-transporting ATPase subunit alpha-1 [K01539; EC 7.2.2.13]
* ATP1B3 (105870050): sodium/potassium-transporting ATPase subunit beta-3 [K01540]
* MDH1 (105871518): malate dehydrogenase, cytoplasmic [K00025; EC 1.1.1.37]
* 105873883: glutaminase [K01425; EC 3.5.1.2]
* PCK1 (105874534): phosphoenolpyruvate carboxykinase, cytosolic [GTP] [K01596; EC 4.1.1.32]
* SLC38A3 (105874988): sodium-coupled neutral amino acid transporter 3 [K13576]
* FXYD2 (105876068): sodium/potassium-transporting ATPase subunit gamma isoform X1 [K01538]
* SLC9A3 (105876471): sodium/hydrogen exchanger 3 [K12040]
* CA2 (105876545): carbonic anhydrase 2 [K18245; EC 4.2.1.1]
* ATP1B2 (105877507): sodium/potassium-transporting ATPase subunit beta-2 [K01540]
* GLS (105877907): glutaminase kidney isoform, mitochondrial isoform X1 [K01425; EC 3.5.1.2]
* CA4 (105878150): carbonic anhydrase 4 isoform X1 [K18246; EC 4.2.1.1]
* ATP1B1 (105881918): sodium/potassium-transporting ATPase subunit beta-1 [K01540]
* SLC4A4 (105883057): electrogenic sodium bicarbonate cotransporter 1 isoform X1 [K13575]
* GLUD1 (105884279): glutamate dehydrogenase 1, mitochondrial [K00261; EC 1.4.1.3]
* SLC25A10 (105884959): mitochondrial dicarboxylate carrier [K13577]

## Compounds on the reference map, across all species
H2O; CO2; Ammonia; L-Glutamate; 2-Oxoglutarate; Oxaloacetate; L-Glutamine; Phosphoenolpyruvate; H+; (S)-Malate; Potassium cation; alpha-D-Glucose; HCO3-; Cl-; Sodium cation; Carbonic acid; NH4OH

## Related pathways
* Glycolysis / Gluconeogenesis; Citrate cycle (TCA cycle); Tight junction
